# Cell division > meiotic recombination > meiotic crossover > class II interference-insensitive crossover pathway > Holliday junction resolvase (GEN1)

Organism: Cucumis sativus
Source: MapMan bin assignment (MapMan store resource 536)

Genes assigned to this bin (1):
- csav3_6g005860

Identifier: 13.3.5.2.3
Parent bin: Cell division > meiotic recombination > meiotic crossover > class II interference-insensitive crossover pathway
